Thiamine metabolism - Achromobacter veterisilvae
KEGG pathway avh00730
Organism: Achromobacter veterisilvae (Prokaryotes > Bacteria > Betaproteobacteria > Achromobacter)
The steps and any description are KEGG's general ones. This genome's genes are matched to them by orthology.
Only part of this genome's gene assignments is listed here.
Class: Metabolism > Metabolism of cofactors and vitamins

Thiamine salvage pathway, HMP/HET => TMP (module M00899, complete in this genome)
1. 5-(2-Hydroxyethyl)-4-methylthiazole => 4-Methyl-5-(2-phosphooxyethyl)thiazole. ATP + 5-(2-Hydroxyethyl)-4-methylthiazole <=> ADP + 4-Methyl-5-(2-phosphooxyethyl)thiazole (R04448, EC 2.7.1.50). Catalysed by hydroxyethylthiazole kinase: thiM (WHX56_22840).
2. New starting compound: 4-Amino-5-hydroxymethyl-2-methylpyrimidine => 4-Amino-2-methyl-5-(phosphooxymethyl)pyrimidine. Reaction R03471.
3. 4-Amino-2-methyl-5-(phosphooxymethyl)pyrimidine => 4-Amino-5-hydroxymethyl-2-methylpyrimidine diphosphate. Reaction R04509.
4. 4-Amino-5-hydroxymethyl-2-methylpyrimidine diphosphate + 4-Methyl-5-(2-phosphooxyethyl)thiazole => Thiamin monophosphate. 4-Amino-5-hydroxymethyl-2-methylpyrimidine diphosphate + 4-Methyl-5-(2-phosphooxyethyl)thiazole <=> Diphosphate + Thiamin monophosphate (R03223, EC 2.5.1.3). Catalysed by thiamine-phosphate pyrophosphorylase: thiE (WHX56_07795).

Thiamine biosynthesis, archaea, AIR (+ NAD+) => TMP/TPP (module M00896, partly present)
1. Glycine + NAD+ => ADP-5-ethyl-4-methylthiazole-2-carboxylate. Reaction R12026.
2. ADP-5-ethyl-4-methylthiazole-2-carboxylate => 2-(2-Carboxy-4-methylthiazol-5-yl)ethyl phosphate. Reaction R10711.
3. New starting compound: Aminoimidazole ribotide => 4-Amino-2-methyl-5-(phosphooxymethyl)pyrimidine. Aminoimidazole ribotide + S-Adenosyl-L-methionine <=> 4-Amino-2-methyl-5-(phosphooxymethyl)pyrimidine + 5'-Deoxyadenosine + L-Methionine + Formate + CO (R03472, EC 4.1.99.17). Catalysed by phosphomethylpyrimidine synthase: thiC (WHX56_02570).
4. 4-Amino-2-methyl-5-(phosphooxymethyl)pyrimidine => 4-Amino-5-hydroxymethyl-2-methylpyrimidine diphosphate. Reaction R04509.
5. 4-Amino-5-hydroxymethyl-2-methylpyrimidine diphosphate + 2-(2-Carboxy-4-methylthiazol-5-yl)ethyl phosphate => Thiamin monophosphate. 4-Amino-5-hydroxymethyl-2-methylpyrimidine diphosphate + 2-(2-Carboxy-4-methylthiazol-5-yl)ethyl phosphate <=> Thiamin monophosphate + Diphosphate + CO2 (R10712, EC 2.5.1.3). Catalysed by thiamine-phosphate pyrophosphorylase: thiE.
6. Thiamin monophosphate => Thiamin diphosphate. ATP + Thiamin monophosphate <=> ADP + Thiamin diphosphate (R00617, EC 2.7.4.16). Catalysed by thiamine-monophosphate kinase: thiL (WHX56_30115).

Further reactions
Thiamin monophosphate => Thiamine. Thiamin monophosphate + H2O <=> Thiamine + Orthophosphate (R02135, EC 3.1.3.100). Catalysed by ribosome biogenesis GTPase / thiamine phosphate phosphatase: rsgA (WHX56_13000).
Thiamin diphosphate => Thiamin monophosphate. Thiamin diphosphate + H2O <=> Thiamin monophosphate + Orthophosphate (R00615, EC 3.6.1.-). Catalysed by ribosome biogenesis GTPase / thiamine phosphate phosphatase: rsgA.
Thiamin diphosphate => Thiamin triphosphate. Thiamin diphosphate + ADP <=> Thiamin triphosphate + AMP (R11319, EC 2.7.4.3). Catalysed by adenylate kinase: adk (WHX56_23665).
D-Glyceraldehyde 3-phosphate + Pyruvate => 1-Deoxy-D-xylulose 5-phosphate. Pyruvate + D-Glyceraldehyde 3-phosphate <=> 1-Deoxy-D-xylulose 5-phosphate + CO2 (R05636, EC 2.2.1.7). Catalysed by 1-deoxy-D-xylulose-5-phosphate synthase: dxs (WHX56_13390).

Modules complete in this genome
Thiamine salvage pathway, HMP/HET => TMP (M00899)
